TRNA-queuosine biosynthesis in Granulicella aggregans

Class: tRNA modification. Proteins placed by automatic annotation (unreviewed entries).

Member: preQ1 synthase (EC 1.7.1.13). Genes: queF (HDF16_004584, A0A7W8E733)
  7-aminomethyl-7-carbaguanine + 2 NADP(+) = 7-cyano-7-carbaguanine + 2 NADPH + 3 H(+) [RHEA:13409]
Member: tRNA-guanosine(34) preQ1 transglycosylase (EC 2.4.2.29). Genes: tgt (HDF16_002937, A0A7W7ZE61)
  7-aminomethyl-7-carbaguanine + guanosine(34) in tRNA = 7-aminomethyl-7-carbaguanosine(34) in tRNA + guanine [RHEA:24104]
Member: S-adenosylmethionine:tRNA ribosyltransferase-isomerase (EC 2.4.99.17). Genes: queA (HDF16_001411, A0A7W7ZC96)
  7-aminomethyl-7-carbaguanosine(34) in tRNA + S-adenosyl-L-methionine = epoxyqueuosine(34) in tRNA + adenine + L-methionine + 2 H(+) [RHEA:32155]
